Organism: Xylaria grammica. Proteins placed by automatic annotation (unreviewed entries).

Sub-pathway: D-ribose 5-phosphate from beta-D-ribopyranose
Step 2 of 2: ribokinase (EC 2.7.1.15). Genes: EKO27_g5086 (A0A439D6J8)
  D-ribose + ATP = D-ribose 5-phosphate + ADP + H(+) [RHEA:13697]

Pathway: D-ribose degradation (carbohydrate metabolism) in Xylaria grammica.
